Coenzyme A biosynthesis in Candidatus Omnitrophus magneticus

Class: Cofactor biosynthesis. Proteins placed by automatic annotation (unreviewed entries).

Sub-pathway: CoA from (R)-pantothenate
Step 1 of 5: pantothenate kinase (EC 2.7.1.33). Genes: coaX (OMAG_000071, A0A0F0CWX4)
  (R)-pantothenate + ATP = (R)-4'-phosphopantothenate + ADP + H(+) [RHEA:16373]
Step 4 of 5: pantetheine-phosphate adenylyltransferase (EC 2.7.7.3). Genes: coaD (OMAG_001766, A0A0F0CLV1)
  (R)-4'-phosphopantetheine + ATP + H(+) = 3'-dephospho-CoA + diphosphate [RHEA:19801]
Step 5 of 5: dephospho-CoA kinase (EC 2.7.1.24). Genes: coaE (OMAG_002248, A0A0F0CR30)
  3'-dephospho-CoA + ATP = ADP + CoA + H(+) [RHEA:18245]
